Organism: Centipeda timonae. Proteins placed by automatic annotation (unreviewed entries).

Member: glucose-1-phosphate adenylyltransferase (EC 2.7.7.27). Genes: glgC (H1B31_05950, A0A7G7VH68)
  alpha-D-glucose 1-phosphate + ATP + H(+) = ADP-alpha-D-glucose + diphosphate [RHEA:12120]
Member: starch synthase (EC 2.4.1.21). Genes: glgA (H1B31_05970, A0A7G7VH71)
  [(1->4)-alpha-D-glucosyl](n) + ADP-alpha-D-glucose = [(1->4)-alpha-D-glucosyl](n+1) + ADP + H(+) [RHEA:18189]
Other members. Genes: glgB (H1B31_05965, A0A7G7VH70)

Pathway: glycogen biosynthesis (glycan biosynthesis) in Centipeda timonae.
